Organism: Marilutibacter alkalisoli. Proteins placed by automatic annotation (unreviewed entries).

Member: tRNA (guanine(46)-N(7))-methyltransferase (EC 2.1.1.33). Genes: trmB (FKV23_03340, A0A514BQD9)
  guanosine(46) in tRNA + S-adenosyl-L-methionine = N(7)-methylguanosine(46) in tRNA + S-adenosyl-L-homocysteine [RHEA:42708]

Pathway: N(7)-methylguanine-tRNA biosynthesis (trna modification) in Marilutibacter alkalisoli.
